One subsystem of AGORA2 Clostridioides difficile ERR1204032, a genome-scale metabolic model of Clostridioides difficile ERR1204032, version 2.01: 23 reactions and 14 genes.

1. 4-amino-4-deoxychorismate synthase, EC 2.6.1.85
   chorismate + L-glutamine → 4-amino-4-deoxychorismate + L-glutamate  (cytosol)
   Genes: ERR1204032.contigs.RAST.CDS.2074 or ERR1204032.contigs.RAST.CDS.2075

2. 4-aminobenzoate synthase, EC 4.1.3.38
   4-amino-4-deoxychorismate → 4-Aminobenzoate + H+ + Pyruvate  (cytosol)
   Genes: ERR1204032.contigs.RAST.CDS.2076

3. dihydropteroate synthase, EC 2.5.1.15
   2-Amino-4-hydroxy-6-hydroxymethyl-7,8-dihydropteridine + 4-Aminobenzoate → Dihydropteroate + H2O  (cytosol)
   Genes: ERR1204032.contigs.RAST.CDS.2079

4. dihydrofolate synthase, EC 6.3.2.12
   ATP + Dihydropteroate + L-glutamate → ADP + 7,8-Dihydrofolate + H+ + phosphate  (cytosol)
   Genes: ERR1204032.contigs.RAST.CDS.2975 and ERR1204032.contigs.RAST.CDS.2975

5. dihydrofolate reductase, EC 1.5.1.3
   7,8-Dihydrofolate + NADP+ ⇌ Folate + NADPH  (cytosol)
   Genes: ERR1204032.contigs.RAST.CDS.3773

6. Dihydrofolate Reductase, EC 1.5.1.3
   7,8-Dihydrofolate + H+ + NADPH ⇌ NADP+ + 5,6,7,8-Tetrahydrofolate  (cytosol)
   Genes: ERR1204032.contigs.RAST.CDS.3773

7. TetrahydrofolateL-glutamate gamma-ligase (ADP-forming), EC 6.3.2.17
   ATP + L-glutamate + 5,6,7,8-Tetrahydrofolate → ADP + H+ + phosphate + Tetrahydrofolyl-[Glu](2)  (cytosol)
   Genes: ERR1204032.contigs.RAST.CDS.2975 and ERR1204032.contigs.RAST.CDS.2975

8. Formate-Tetrahydrofolate Ligase, EC 6.3.2.17
   ATP + Formate + 5,6,7,8-Tetrahydrofolate → 10-Formyltetrahydrofolate + ADP + phosphate  (cytosol)
   Genes: ERR1204032.contigs.RAST.CDS.2622

9. Folylpolyglutamate Synthetase (10Fthf), EC 6.3.2.17
   10-Formyltetrahydrofolate + ATP + 4 L-glutamate → 10-formyltetrahydrofolate-[Glu](5) + ADP + 3 H2O + H+ + phosphate  (cytosol)
   Genes: ERR1204032.contigs.RAST.CDS.2975 and ERR1204032.contigs.RAST.CDS.2975

10. Methenyltetrahydrofolate Cyclohydrolase, EC 3.5.4.9
   H2O + 5,10-Methenyltetrahydrofolate ⇌ 10-Formyltetrahydrofolate + H+  (cytosol)
   Genes: ERR1204032.contigs.RAST.CDS.2622 or (ERR1204032.contigs.RAST.CDS.2624 and ERR1204032.contigs.RAST.CDS.2624)

11. dihydropteroate synthase, EC 2.5.1.15
   2-Amino-4-hydroxy-6-hydroxymethyl-7,8-dihydropteridine diphosphate + 4-Aminobenzoate → Dihydropteroate + Diphosphate  (cytosol)
   Genes: ERR1204032.contigs.RAST.CDS.2079

12. alkaline phosphatase (Dihydroneopterin), EC 3.1.3.1
   7,8-dihydroneopterin 3-triphosphate(4-) + 3 H2O → Dihydroneopterin + 2 H+ + 3 phosphate  (cytosol)

13. dihydroneopterin aldolase, EC 4.1.2.25
   Dihydroneopterin → 2-Amino-4-hydroxy-6-hydroxymethyl-7,8-dihydropteridine + glycolaldehyde  (cytosol)
   Genes: ERR1204032.contigs.RAST.CDS.2080

14. 2-amino-4-hydroxy-6-hydroxymethyldihydropteridine diphosphokinase, EC 2.7.6.3
   2-Amino-4-hydroxy-6-hydroxymethyl-7,8-dihydropteridine + ATP → 2-Amino-4-hydroxy-6-hydroxymethyl-7,8-dihydropteridine diphosphate + AMP + H+  (cytosol)
   Genes: ERR1204032.contigs.RAST.CDS.2081

15. Meso-diaminopimelate D-dehydrogenase, EC 1.4.1.16
   meso-2,6-Diaminoheptanedioate + H2O + NADP+ ⇌ H+ + L-2-Amino-6-oxopimelate + NADPH + Ammonium  (cytosol)

16. Formiminotetrahydrofolate Cyclodeaminase (Ec 4.3.1.4), EC 3.2.1.18
   5-Formiminotetrahydrofolate + 2 H+ ⇌ 5,10-Methenyltetrahydrofolate + Ammonium  (cytosol)
   Genes: ERR1204032.contigs.RAST.CDS.2623

17. Methylenetetrahydrofolate Dehydrogenase (NADP), EC 1.5.1.5
   5,10-Methylenetetrahydrofolate + NADP+ ⇌ 5,10-Methenyltetrahydrofolate + NADPH  (cytosol)
   Genes: ERR1204032.contigs.RAST.CDS.2624 and ERR1204032.contigs.RAST.CDS.2624

18. 5-Formethyltetrahydrofolate Cyclo-Ligase, EC 6.3.3.2
   5-formyltetrahydrofolate(2-) + ATP → ADP + 5,10-Methenyltetrahydrofolate + phosphate  (cytosol)
   Genes: ERR1204032.contigs.RAST.CDS.1299

19. methylenetetrahydrofolate reductase NADPH2, EC 1.5.1.20
   5-Methyltetrahydrofolate + NADP+ ⇌ 2 H+ + 5,10-Methylenetetrahydrofolate + NADPH  (cytosol)
   Genes: ERR1204032.contigs.RAST.CDS.2626

20. GTP 7, 8-8, 9-Dihydrolase, EC 3.5.4.16
   GTP + H2O → Formamidopyrimidine nucleoside triphosphate  (cytosol)
   Genes: ERR1204032.contigs.RAST.CDS.2078

21. Formamidopyrimidine Nucleoside Triphosphate 7, 8-8, 9-Dihydrolase, EC 3.5.4.16
   Formamidopyrimidine nucleoside triphosphate + H2O → 2,5-Diaminopyrimidine nucleoside triphosphate + Formate + H+  (cytosol)
   Genes: ERR1204032.contigs.RAST.CDS.2078

22. GTP 7, 8-8, 9-Dihydrolase, EC 3.5.4.16
   2,5-Diaminopyrimidine nucleoside triphosphate → 2,5-Diamino-6-(5-triphosphoryl-3,4-trihydroxy-2-oxopentyl)- amino-4-oxopyrimidine  (cytosol)
   Genes: ERR1204032.contigs.RAST.CDS.2078

23. 2-Amino-4-Hydroxy-6- (Erythro-1, 2, 3-Trihydroxypropyl) Dihydropteridine Triphosphate 7, 8-8, 9-Dihydrolase, EC 3.5.4.16
   7,8-dihydroneopterin 3-triphosphate(4-) + H2O → 2,5-Diamino-6-(5-triphosphoryl-3,4-trihydroxy-2-oxopentyl)- amino-4-oxopyrimidine  (cytosol)
   Genes: ERR1204032.contigs.RAST.CDS.2078

Genes: ERR1204032.contigs.RAST.CDS.2076, ERR1204032.contigs.RAST.CDS.2074, ERR1204032.contigs.RAST.CDS.2075, ERR1204032.contigs.RAST.CDS.3773, ERR1204032.contigs.RAST.CDS.2975, ERR1204032.contigs.RAST.CDS.2080, ERR1204032.contigs.RAST.CDS.2079, ERR1204032.contigs.RAST.CDS.2623, ERR1204032.contigs.RAST.CDS.1299, ERR1204032.contigs.RAST.CDS.2622, ERR1204032.contigs.RAST.CDS.2081, ERR1204032.contigs.RAST.CDS.2626, ERR1204032.contigs.RAST.CDS.2624, ERR1204032.contigs.RAST.CDS.2078

Subsystem: Folate metabolism